Bacterial chemotaxis - Acidovorax sacchari
KEGG pathway asah02030
Organism: Acidovorax sacchari (Prokaryotes > Bacteria > Betaproteobacteria > Acidovorax)
Projected from a reference pathway through KEGG orthologs, so not all of it need apply to this organism.
Only part of this genome's gene assignments is listed here.
Class: Cellular Processes > Cell motility

Interactions and regulation (reference wiring, genes placed by orthology):
* Key: -> activation, -| inhibition, => induced expression, =| repressed expression, --- binding, -+- dissociation, ..> indirect effect, -/- lost interaction, ... state change.
* AVXHC19_31760 [cheA] -> AVXHC19_36220 [cheB] (phosphorylation)
* AVXHC19_36220 [cheB] -> tar group (tar, AVXHC19_05090 [mcp], AVXHC19_07750 [mcp], AVXHC19_09380 [mcp], AVXHC19_18290 [mcp], AVXHC19_26780 [mcp], AVXHC19_43540 [mcp]); AVXHC19_31810 [aer] (demethylation, inhibition)
* AVXHC19_31810 [aer] -> AVXHC19_31760 [cheA]
* tar group -> AVXHC19_31760 [cheA]
* AVXHC19_36200 [cheR] -> tar group; AVXHC19_31810 [aer] (methylation, inhibition)
* the complex of fliM + fliG ..> the complex of motA + motB
* D-Ribose -> AVXHC19_42250 [rbsB]

Genes:
* AVXHC19_36200: protein-glutamate O-methyltransferase CheR [K00575; EC 2.1.1.80]
* fliG (AVXHC19_44510): flagellar motor switch protein FliG [K02410]
* fliM (AVXHC19_44450): flagellar motor switch protein FliM [K02416]
* motA (AVXHC19_44750): chemotaxis protein MotA [K02556]
* motB (AVXHC19_44760): chemotaxis protein MotB [K02557]
* AVXHC19_05090: methyl-accepting chemotaxis protein [K03406]
* AVXHC19_07750: methyl-accepting chemotaxis protein [K03406]
* AVXHC19_09380: methyl-accepting chemotaxis protein [K03406]
* AVXHC19_18290: methyl-accepting chemotaxis protein [K03406]
* AVXHC19_26780: methyl-accepting chemotaxis protein [K03406]
* tar (AVXHC19_30590): methyl-accepting chemotaxis protein II [K03406]
* AVXHC19_43540: methyl-accepting chemotaxis protein [K03406]
* AVXHC19_31760: hypothetical protein [K03407; EC 2.7.13.3]
* AVXHC19_36220: chemotaxis response regulator protein-glutamate methylesterase [K03412; EC 3.1.1.61, 3.5.1.44]
* cheZ (AVXHC19_44780): chemotaxis protein CheZ [K03414]
* AVXHC19_31810: PAS domain-containing methyl-accepting chemotaxis protein [K03776]
* AVXHC19_42250: sugar ABC transporter substrate-binding protein [K10439]
